One subsystem of EMBL GEMs Streptomyces violens NRRL ISP 5597, a genome-scale metabolic model of Streptomyces violens NRRL ISP 5597: 3 reactions and 3 genes.
The model file names no subsystems; reactions are grouped by the subsystem or pathway that their identifiers have in BiGG, VMH, KEGG or MetaCyc, so a group may be only a fragment of its pathway.

1. HSDx, EC 1.1.1.3
   L-Homoserine + NAD+ <-> L-Aspartate 4-semialdehyde + H+ + NADH  (cytosol)
   Genes: WP_030258583.1

2. L-allo-Threonine Aldolase, EC 4.1.2.5
   L-Allo-threonine -> Acetaldehyde + Glycine  (cytosol)
   Genes: WP_030251282.1 or WP_078600578.1

3. Threonine aldolase, EC 4.1.2.5
   L-Threonine -> Acetaldehyde + Glycine  (cytosol)
   Genes: WP_030251282.1 or WP_078600578.1

Subsystem: Glycine, serine, alanine, and threonine metabolism